MapMan bin: Photosynthesis > photophosphorylation > photosystem II > PS-II complex > oxygen-evolving center (OEC) extrinsic components > component OEC16/PsbQ
Species: Brassica oleracea
Database: MapMan bin assignment (PLAZA 5.0)
Identifier: 1.1.1.2.2.3
Parent bin: Photosynthesis > photophosphorylation > photosystem II > PS-II complex > oxygen-evolving center (OEC) extrinsic components

Genes assigned to this bin (2):
- BolC1t01473H
- BolC9t56091H
